Organism: Miscanthus sinensis
Source: MapMan bin assignment (PLAZA 5.0)

PPP Fe-Zn-dependent families (82):
Misin18G057000, Misin08G332000, Misin02G131500, Misin03G231400, Misin19G177000, MisinT484500, Misin06G190400, Misin19G011500, Misin16G086800, Misin17G233600, Misin04G144600, Misin01G202600, Misin02G412900, Misin02G194400, Misin18G166800, Misin16G062800, Misin07G545400, Misin06G227800, Misin19G164200, Misin16G018500, Misin19G053600, Misin16G001400, Misin01G228700, Misin06G141400, Misin18G132000,
Misin02G227900, Misin01G133400, Misin19G168600, MisinT125400, Misin17G051700, Misin19G020900, Misin17G080400, Misin07G073000, Misin16G235100, Misin16G033600, Misin03G129800, Misin06G137600, Misin02G026900, Misin05G187800, Misin07G187400, Misin03G356800, Misin01G041900, Misin06G038400, Misin01G009400, Misin08G097800, Misin09G072300, Misin07G290700, Misin17G063500, MisinT369500, Misin17G090000,
Misin16G066600, Misin02G463600, Misin17G047300, Misin05G148800, Misin16G060200, Misin01G469300, Misin06G225400, Misin08G201700, Misin18G183800, Misin13G180000, Misin19G130000, Misin13G126100, Misin05G061400, Misin11G118600, Misin05G151100, Misin16G001000, Misin03G093300, Misin12G121900, Misin01G233200, Misin16G055800, Misin02G220300, Misin18G171100, Misin15G182900, Misin10G060900, Misin08G075300,
Misin08G080900, Misin02G391100, Misin01G133700, Misin04G264900, Misin18G014700, Misin07G235400, Misin07G096300

PPM/PP2C Mn/Mg-dependent families (121):
Misin01G018300, Misin01G027200, Misin01G066000, Misin01G293000, Misin01G294300, Misin01G331900, Misin01G336300, Misin01G382900, Misin01G389800, Misin01G404300, Misin01G443100, Misin01G490300, Misin02G003700, Misin02G013500, Misin02G059700, Misin02G281600, Misin02G284000, Misin02G318400, Misin02G327400, Misin02G373000, Misin02G379900, Misin02G413800, Misin02G425000, Misin02G480900, Misin03G141800,
Misin03G201200, Misin03G253400, Misin03G273100, Misin03G278500, Misin03G323300, Misin03G369800, Misin04G162500, Misin04G208800, Misin04G276500, Misin04G296100, Misin04G405400, Misin05G136700, Misin05G176900, Misin05G178900, Misin05G189600, Misin05G230100, Misin05G340800, Misin06G120800, Misin06G147500, Misin06G149600, Misin06G173100, Misin06G174200, Misin06G198800, Misin06G241300, Misin06G321000,
Misin07G040200, Misin07G062500, Misin07G096200, Misin07G110300, Misin07G139800, Misin07G222700, Misin07G333400, Misin07G343300, Misin07G380900, Misin07G448100, Misin07G450400, Misin07G528100, Misin08G040200, Misin08G075400, Misin08G108500, Misin08G133500, Misin08G133800, Misin08G173300, Misin08G243600, Misin08G245700, Misin08G312800, Misin10G068200, Misin10G068300, Misin10G069600, Misin11G016000,
Misin11G063900, Misin11G101800, Misin11G184300, Misin11G206700, Misin11G239300, Misin12G066400, Misin12G098400, Misin12G192300, Misin12G211000, Misin12G227700, Misin12G231100, Misin12G258400, Misin13G055500, Misin13G189900, Misin14G016400, Misin14G045600, Misin14G077600, Misin15G032400, Misin15G093700, Misin15G184500, Misin16G064200, Misin16G113300, Misin16G240800, Misin16G251700, Misin16G257700,
Misin17G036900, Misin17G164600, Misin17G248600, Misin17G259900, Misin18G075000, Misin18G077700, Misin18G248800, Misin18G270200, Misin18G271700, Misin19G072400, Misin19G145700, Misin19G170600, Misin19G198000, Misin19G242000, MisinT039900, MisinT102000, MisinT123600, MisinT174400, MisinT244700, MisinT303900, MisinT531800

MapMan bin: Protein modification > phosphorylation > protein serine/threonine phosphatase superfamily
Identifier: 18.4.25
Parent bin: Protein modification > phosphorylation
Child terms with annotated genes: Protein modification > phosphorylation > protein serine/threonine phosphatase superfamily > PPP Fe-Zn-dependent phosphatase families (82); Protein modification > phosphorylation > protein serine/threonine phosphatase superfamily > PPM/PP2C Mn/Mg-dependent phosphatase families (121)
